# RNA biosynthesis > transcriptional regulation > transcriptional repression > transcriptional co-repressor (ECAP)

Organism: Phyllostachys edulis
Source: MapMan bin assignment (PLAZA 5.0)

Genes assigned to this bin (4):
- PH02Gene09357
- PH02Gene17567
- PH02Gene35585
- PH02Gene44420

Identifier: 15.5.51.2
Parent bin: RNA biosynthesis > transcriptional regulation > transcriptional repression
